Organism: Falseniella ignava CCUG 37419. Proteins placed by automatic annotation (unreviewed entries).

Member: fructose-bisphosphatase (EC 3.1.3.11). Genes: fbp (HMPREF9707_01456, K1LUL6)
  beta-D-fructose 1,6-bisphosphate + H2O = beta-D-fructose 6-phosphate + phosphate [RHEA:11064]
Member: glucose-6-phosphate isomerase (EC 5.3.1.9). Genes: pgi (HMPREF9707_01593, K1LBB7)
  alpha-D-glucose 6-phosphate = beta-D-fructose 6-phosphate [RHEA:11816]
Member: triose-phosphate isomerase (EC 5.3.1.1). Genes: tpiA (HMPREF9707_01523, K1LB81)
  D-glyceraldehyde 3-phosphate = dihydroxyacetone phosphate [RHEA:18585]

Pathway: gluconeogenesis (carbohydrate biosynthesis) in Falseniella ignava CCUG 37419.
